Pathway: Bacterial secretion system - Flavobacterium crocinum
KEGG pathway fcr03070
Organism: Flavobacterium crocinum (Prokaryotes > Bacteria > Bacteroidota > Flavobacterium)
Genes are placed on KEGG's reference pathway by orthology. The organism may not use every step.
Class: Environmental Information Processing > Membrane transport

[Genes]
  HYN56_06380: transporter [K12340]
  HYN56_06930: TolC family protein [K12340]
  HYN56_08780: transporter [K12340]
  HYN56_17445: transporter [K12340]
  HYN56_21065: transporter [K12340]
  HYN56_24115: TolC family protein [K12340]
  HYN56_12455: protein translocase subunit SecDF [K12257]
  secE (HYN56_10480): preprotein translocase subunit SecE [K03073]
  HYN56_09645: preprotein translocase subunit SecG [K03075]
  HYN56_01955: preprotein translocase subunit SecY [K03076]
  yajC (HYN56_12180): preprotein translocase subunit YajC [K03210]
  HYN56_13035: membrane protein insertase YidC [K03217]
  HYN56_24730: preprotein translocase subunit SecA [K03070; EC 7.4.2.8]
  HYN56_24545: signal recognition particle-docking protein FtsY [K03110]
  HYN56_01240: signal recognition particle protein [K03106; EC 3.6.5.4]
  HYN56_05210: twin-arginine translocase TatA/TatE family subunit [K03116]
  HYN56_09310: Sec-independent protein translocase TatA [K03116]
  tatC (HYN56_01505): twin-arginine translocase subunit TatC [K03118]
  HYN56_07050: hypothetical protein
  HYN56_13560: type IV secretion protein Rhs
  HYN56_23920: type IV secretion protein Rhs
